One subsystem of EMBL GEMs Roseovarius nanhaiticus DSM 29590, a genome-scale metabolic model of Roseovarius nanhaiticus DSM 29590: 7 reactions and 5 genes.
The model file names no subsystems; reactions are grouped by the subsystem or pathway that their identifiers have in BiGG, VMH, KEGG or MetaCyc, so a group may be only a fragment of its pathway.

1. 3  nucleotidase  3  AMP, EC 3.1.3.6
   H2O + 3'-AMP -> Adenosine + Phosphate  (cytosol)
   Genes: WP_076534255.1

2. 3  nucleotidase  3  UMP, EC 3.1.3.6
   H2O + 3'-UMP -> Phosphate + Uridine  (cytosol)
   Genes: WP_076534255.1

3. 3  nucleotidase  3  cMP, EC 3.1.3.6
   H2O + 3'-cmp -> Cytidine + Phosphate  (cytosol)
   Genes: WP_076534255.1

4. 3  nucleotidase  guanosine 3  phosphate, EC 3.1.3.6
   H2O + 3'-GMP -> Guanosine + Phosphate  (cytosol)
   Genes: WP_076534255.1

5. Deoxycytidine kinase, EC 2.7.1.145, 2.7.1.213, 2.7.1.74
   ATP + Deoxycytidine -> ADP + DCMP + H+  (cytosol)

6. Phosphoribosylformylglycinamidine synthase, EC 6.3.5.3
   ATP + N2-Formyl-N1-(5-phospho-D-ribosyl)glycinamide + L-Glutamine + H2O -> ADP + 2-(Formamido)-N1-(5-phospho-D-ribosyl)acetamidine + L-Glutamate + 2 H+ + Phosphate  (cytosol)
   Genes: WP_076532698.1 and WP_076534994.1 and WP_076534995.1

7. Phosphoribosylaminoimidazole synthetase, EC 6.3.3.1
   ATP + 2-(Formamido)-N1-(5-phospho-D-ribosyl)acetamidine -> ADP + 5-amino-1-(5-phospho-D-ribosyl)imidazole + H+ + Phosphate  (cytosol)
   Genes: WP_076532692.1

Subsystem: Nucleotides and nucleic acids